MapMan bin: Protein homeostasis > autophagy > nucleation complexes > complex-II component VPS38/UVRAG
Species: Petunia axillaris
Database: MapMan bin assignment (PLAZA 5.0)
Identifier: 19.3.2.6
Parent bin: Protein homeostasis > autophagy > nucleation complexes

Genes assigned to this bin (3):
- Peaxi162Scf00047g00420
- Peaxi162Scf00753g00331
- Peaxi162Scf61983g00004
